A KEGG organism pathway
Organism: Pontibacillus sp. HMF3514 (Prokaryotes > Bacteria > Bacilli > Pontibacillus)
The steps and any description are KEGG's general ones. This genome's genes are matched to them by orthology.

## Genes
GS400_13450: 5-formyltetrahydrofolate cyclo-ligase [K01934; EC 6.3.3.2]
GS400_10610: dihydrofolate reductase [K00287; EC 1.5.1.3]
GS400_18075: aminotransferase class I/II-fold pyridoxal phosphate-dependent enzyme [K00600; EC 2.1.2.1]
GS400_10615: thymidylate synthase [K00560; EC 2.1.1.45]
GS400_01695: homocysteine S-methyltransferase family protein [K00544; EC 2.1.1.5]

The pathway described above: Folate transport and metabolism - Pontibacillus sp. HMF3514
KEGG pathway pof04981
Class: Organismal Systems > Digestive system
